Pathway: Folate transport and metabolism - Paucilactobacillus hokkaidonensis
KEGG pathway lho04981
Organism: Paucilactobacillus hokkaidonensis (Prokaryotes > Bacteria > Bacilli > Paucilactobacillus)
Genes are placed on KEGG's reference pathway by orthology. The organism may not use every step.
Only part of this genome's gene assignments is listed here.
Class: Organismal Systems > Digestive system

Genes
  LOOC260_111330: dihydrofolate reductase [K00287; EC 1.5.1.3]
  thyA (LOOC260_111340): thymidylate synthase [K00560; EC 2.1.1.45]
  glyA (LOOC260_116060): serine hydroxymethyltransferase [K00600; EC 2.1.2.1]
  LOOC260_109310: 5-formyltetrahydrofolate cyclo-ligase [K01934; EC 6.3.3.2]
